EMBL GEMs Microbacterium foliorum DSM 12966: Pentose phosphate pathway
Organism: Microbacterium foliorum DSM 12966
11 reactions and 11 genes.
The model file names no subsystems; reactions are grouped by the subsystem or pathway that their identifiers have in BiGG, VMH, KEGG or MetaCyc, so a group may be only a fragment of its pathway.

1. 2-dehydro-3-deoxy-phosphogluconate aldolase, EC 4.1.2.55
   2-Dehydro-3-deoxy-D-gluconate 6-phosphate => Glyceraldehyde 3-phosphate + Pyruvate  (cytosol)
   Genes: DXT68_RS00365 [WP_045254067_1]

2. Transaldolase, EC 2.2.1.2
   Glyceraldehyde 3-phosphate + Sedoheptulose 7-phosphate <=> D-Erythrose 4-phosphate + D-Fructose 6-phosphate  (cytosol)
   Genes: tal [WP_045254572_1] or WP_082068755.1

3. Sedoheptulose 1,7-bisphosphate D-glyceraldehyde-3-phosphate-lyase, EC 4.1.2.13
   Sedoheptulose 1,7-bisphosphate <=> Dihydroxyacetone phosphate + D-Erythrose 4-phosphate  (cytosol)
   Genes: DXT68_RS04490 [WP_045253373_1]

4. Transketolase, EC 2.2.1.1
   D-Erythrose 4-phosphate + D-Xylulose 5-phosphate <=> D-Fructose 6-phosphate + Glyceraldehyde 3-phosphate  (cytosol)
   Genes: tkt [WP_045254673_1]

5. Transketolase, EC 2.2.1.1
   Alpha-D-Ribose 5-phosphate + D-Xylulose 5-phosphate <=> Glyceraldehyde 3-phosphate + Sedoheptulose 7-phosphate  (cytosol)
   Genes: tkt [WP_045254673_1]

6. Beta-D-Glucose-6-phosphate NADP+ 1-oxoreductase, EC 1.1.1.49
   Nicotinamide adenine dinucleotide phosphate + Beta D glucose 6 phosphate => 6-phospho-D-glucono-1,5-lactone + H+ + Nicotinamide adenine dinucleotide phosphate - reduced  (cytosol)
   Genes: DXT68_RS12865 [WP_045254246_1]

7. Glucose 6-phosphate dehydrogenase, EC 1.1.1.49
   D-Glucose 6-phosphate + Nicotinamide adenine dinucleotide phosphate <=> 6-phospho-D-glucono-1,5-lactone + H+ + Nicotinamide adenine dinucleotide phosphate - reduced  (cytosol)
   Genes: DXT68_RS12865 [WP_045254246_1] or zwf [WP_045254574_1]

8. 6-phosphogluconolactonase, EC 3.1.1.31
   6-phospho-D-glucono-1,5-lactone + H2O => 6-Phospho-D-gluconate + H+  (cytosol)
   Genes: WP_045254576.1

9. Phosphogluconate dehydrogenase, EC 1.1.1.44
   6-Phospho-D-gluconate + Nicotinamide adenine dinucleotide phosphate => CO2 + Nicotinamide adenine dinucleotide phosphate - reduced + D-Ribulose 5-phosphate  (cytosol)
   Genes: gnd [WP_045252471_1] or gnd [WP_045253537_1]

10. Ribulose 5-phosphate 3-epimerase, EC 5.1.3.1
   D-Ribulose 5-phosphate <=> D-Xylulose 5-phosphate  (cytosol)
   Genes: WP_082069070.1

11. Ribose-5-phosphate isomerase, EC 5.3.1.6
   Alpha-D-Ribose 5-phosphate <=> D-Ribulose 5-phosphate  (cytosol)
   Genes: DXT68_RS07900 [WP_045255178_1]

Genes: DXT68_RS00365, DXT68_RS04490, DXT68_RS12865, zwf, gnd, WP_045254576.1, WP_082069070.1, DXT68_RS07900, tal, WP_082068755.1, tkt